Purine nucleoside salvage in Meleagris gallopavo

Class: Purine metabolism. Proteins placed by automatic annotation (unreviewed entries).

Member: purine-nucleoside phosphorylase (EC 2.4.2.1). Genes: PNP (G1MSF2)
  inosine + phosphate = alpha-D-ribose 1-phosphate + hypoxanthine [RHEA:27646]
  guanosine + phosphate = alpha-D-ribose 1-phosphate + guanine [RHEA:13233]
  2'-deoxyguanosine + phosphate = 2-deoxy-alpha-D-ribose 1-phosphate + guanine [RHEA:27738]
  2'-deoxyinosine + phosphate = 2-deoxy-alpha-D-ribose 1-phosphate + hypoxanthine [RHEA:27750]
